Integrated stress response (ISR) signaling pathway - Anser cygnoides (swan goose)
KEGG pathway acyg04156
Organism: Anser cygnoides (swan goose) (Eukaryotes > Animals > Birds > Anseriformes)
The steps and any description are KEGG's general ones. This genome's genes are matched to them by orthology.
Class: Cellular Processes > Cell growth and death

## Genes
* EIF2S1 (106031680): eukaryotic translation initiation factor 2 subunit 1 [K03237]
* EIF2S2 (106041017): eukaryotic translation initiation factor 2 subunit 2 [K03238]
* EIF2B1 (106031420): translation initiation factor eIF-2B subunit alpha [K03239]
* EIF2B5 (106049395): translation initiation factor eIF-2B subunit epsilon [K03240]
* EIF2B3 (106033062): translation initiation factor eIF-2B subunit gamma [K03241]
* EIF2S3 (106037791): translation initiation factor 2 subunit 3 [K03242]
* EIF2B4 (106049317): translation initiation factor eIF-2B subunit delta [K03680]
* EIF2B2 (106038830): translation initiation factor eIF-2B subunit beta [K03754]
* HSPA9 (106034318): stress-70 protein, mitochondrial [K04043]
* HSPD1 (106040015): 60 kDa heat shock protein, mitochondrial [K04077; EC 5.6.1.7]
* HSP90AB1 (106029748): heat shock protein HSP 90-beta [K04079]
* HSP90AA1 (106046988): heat shock protein HSP 90-alpha [K04079]
* ATF4 (106035925): cyclic AMP-dependent transcription factor ATF-4 [K04374]
* DDIT3 (106049589): DNA damage-inducible transcript 3 protein [K04452]
* 106042579: tumor necrosis factor receptor superfamily member 10A-like [K04722]
* 106049708: tumor necrosis factor receptor superfamily member 10A isoform X1 [K04722]
* PPP1CB (106029776): serine/threonine-protein phosphatase PP1-beta catalytic subunit [K06269; EC 3.1.3.16]
* PPP1CC (106031410): serine/threonine-protein phosphatase PP1-gamma catalytic subunit [K06269; EC 3.1.3.16]
* PPP1CA (125180844): serine/threonine-protein phosphatase PP1-alpha catalytic subunit [K06269; EC 3.1.3.16]
* MTOR (106040228): serine/threonine-protein kinase mTOR isoform X3 [K07203; EC 2.7.11.1]
* RPTOR (106046774): regulatory-associated protein of mTOR isoform X2 [K07204]
* CHAC1 (106040771): glutathione-specific gamma-glutamylcyclotransferase 1 [K07232; EC 4.3.2.7]
* CHAC2 (106042249): glutathione-specific gamma-glutamylcyclotransferase 2 [K07232; EC 4.3.2.7]
* MLST8 (106046009): target of rapamycin complex subunit LST8 [K08266]
* DDIT4 (125183437): DNA-damage-inducible transcript 4 [K08270]
* GABARAPL1 (106046295): gamma-aminobutyric acid receptor-associated protein-like 1 isoform X1 [K08341]
* GABARAPL2 (106046608): gamma-aminobutyric acid receptor-associated protein-like 2 [K08341]
* GABARAP (136787888): GABA(A) receptor-associated protein [K08341]
* LONP1 (106045695): lon protease homolog, mitochondrial isoform X1 [K08675; EC 3.4.21.53]
* EIF2AK3 (106033893): eukaryotic translation initiation factor 2-alpha kinase 3 [K08860; EC 2.7.11.1]
* ATF3 (106031586): activating transcription factor 3 [K09032]
* HSPA5 (106040714): endoplasmic reticulum chaperone BiP isoform X1 [K09490; EC 5.6.1.10]
* PMAIP1 (106036301): phorbol-12-myristate-13-acetate-induced protein 1 [K10131]
* TELO2 (106046321): telomere length regulation protein TEL2 homolog isoform X1 [K11137]
* EIF2AK1 (106033552): eukaryotic translation initiation factor 2-alpha kinase 1 isoform X1 [K16194; EC 2.7.11.1]
* EIF2AK2 (106029410): interferon-induced, double-stranded RNA-activated protein kinase isoform X2 [K16195; EC 2.7.11.1]
* EIF2AK4 (106031689): LOW QUALITY PROTEIN: eIF-2-alpha kinase GCN2 [K16196; EC 2.7.11.1]
* PPP1R15B (106041284): protein phosphatase 1 regulatory subunit 15B [K17558]
* GRB10 (106036553): growth factor receptor-bound protein 10 [K20064]
* DEPTOR (106038487): DEP domain-containing mTOR-interacting protein [K20402]
* 106040774: DEP domain-containing mTOR-interacting protein [K20402]
* TTI1 (106047133): TELO2-interacting protein 1 homolog isoform X1 [K20403]
* CHCHD2 (106041423): coiled-coil-helix-coiled-coil-helix domain-containing protein 2 [K22758]
* CHCHD10 (106031290): coiled-coil-helix-coiled-coil-helix domain-containing protein 10 [K22759]
* OMA1 (106032989): metalloendopeptidase OMA1, mitochondrial isoform X1 [K23010; EC 3.4.24.-]
